Organism: Oropetium thomaeum
Source: MapMan bin assignment (PLAZA 5.0)

Sliding clamp protein (2):
Ot_Chr1_gn30670, Ot_Chr2_g05486

PCNA sliding clamp loader complex (4):
Ot_Chr1_g04380, Ot_Chr2_g10812, Ot_Chr5_g04034, Ot_Chr4_g07828

MapMan bin: Cell cycle organisation > DNA replication > elongation > DNA-tracking platform
Identifier: 13.2.3.4
Parent bin: Cell cycle organisation > DNA replication > elongation
Child terms with annotated genes: Cell cycle organisation > DNA replication > elongation > DNA-tracking platform > sliding clamp protein (PCNA) (2); Cell cycle organisation > DNA replication > elongation > DNA-tracking platform > PCNA sliding clamp loader complex (4)
